Other Amino Acid Metabolism in Pelagibaca abyssi JLT2014
Subsystem of EMBL GEMs Pelagibaca abyssi JLT2014, a genome-scale metabolic model of Pelagibaca abyssi JLT2014. It holds 3 reactions and 4 genes.
The model file names no subsystems; reactions are grouped by the subsystem or pathway that their identifiers have in BiGG, VMH, KEGG or MetaCyc, so a group may be only a fragment of its pathway.

1. Choline dehydrogenase, EC 1.1.1.1
   Choline + NAD+ → Betaine aldehyde + H+ + NADH  (cytosol)
   Genes: WP_076695986.1 or WP_076702911.1

2. D amino acid oxidase, EC 1.4.3.3
   D-Alanine + H2O + O2 → Hydrogen peroxide + Ammonium + Pyruvate  (cytosol)
   Genes: WP_083716701.1

3. G glutamyltransferase, EC 2.3.2.2
   L-Alanine + Reduced glutathione → Cys-Gly + 5 L Glutamyl L alanine  (cytosol)
   Genes: WP_076694062.1

Genes: WP_076695986.1, WP_076702911.1, WP_083716701.1, WP_076694062.1